IMP biosynthesis via salvage pathway in Toxocara canis

Class: Purine metabolism. Proteins placed by automatic annotation (unreviewed entries).

Sub-pathway: IMP from AMP
Step 1 of 1: AMP deaminase (EC 3.5.4.6). Genes: AMPD2 (Tcan_08128, A0A0B2VW65)
  AMP + H2O + H(+) = IMP + NH4(+) [RHEA:14777]

Sub-pathway: IMP from hypoxanthine
Step 1 of 1: hypoxanthine phosphoribosyltransferase (EC 2.4.2.8). Genes: A0A183V3U5
  IMP + diphosphate = hypoxanthine + 5-phospho-alpha-D-ribose 1-diphosphate [RHEA:17973]

Not placed at a step:
Other members. Genes: A0A183UKA3
